Tetrahydrofolate biosynthesis in Gordonia polyisoprenivorans VH2

Class: Cofactor biosynthesis. Proteins placed by automatic annotation (unreviewed entries).

Sub-pathway: 2-amino-4-hydroxy-6-hydroxymethyl-7,8-dihydropteridine diphosphate from 7,8-dihydroneopterin triphosphate
Step 3 of 4: dihydroneopterin aldolase (EC 4.1.2.25); 7,8-dihydroneopterin oxygenase (EC 1.13.11.81). Genes: folB (GPOL_c43320, H6MVN5)
  7,8-dihydroneopterin = 6-hydroxymethyl-7,8-dihydropterin + glycolaldehyde [RHEA:10540]
  7,8-dihydroneopterin + O2 = 7,8-dihydroxanthopterin + glycolaldehyde + formate + H(+) [RHEA:45332]
Step 4 of 4: 2-amino-4-hydroxy-6-hydroxymethyldihydropteridine diphosphokinase (EC 2.7.6.3). Genes: folK (GPOL_c43310, H6MVN4)
  6-hydroxymethyl-7,8-dihydropterin + ATP = (7,8-dihydropterin-6-yl)methyl diphosphate + AMP + H(+) [RHEA:11412]

Sub-pathway: 7,8-dihydrofolate from 2-amino-4-hydroxy-6-hydroxymethyl-7,8-dihydropteridine diphosphate and 4-aminobenzoate
Step 1 of 2: dihydropteroate synthase (EC 2.5.1.15). Genes: folP2 (GPOL_c43330, H6MVN6)
  (7,8-dihydropterin-6-yl)methyl diphosphate + 4-aminobenzoate = 7,8-dihydropteroate + diphosphate [RHEA:19949]

Sub-pathway: 5,6,7,8-tetrahydrofolate from 7,8-dihydrofolate
Step 1 of 1: dihydrofolate reductase (EC 1.5.1.3). Genes: folA (GPOL_c20700, H6MYW8)
  (6S)-5,6,7,8-tetrahydrofolate + NADP(+) = 7,8-dihydrofolate + NADPH + H(+) [RHEA:15009]

Not placed at a step:
Other members. Genes: folP1 (GPOL_c31070, H6MWB7)
